NAD biosynthesis from 2-amino-3-carboxymuconate semialdehyde

Organism: Drosophila melanogaster
Source: FlyCyc (gene list; steps from MetaCyc) (computationally predicted pathway/genome database)

Identifier: PWY-5653
Pathway class: NAD Biosynthesis
Part of: NAD de novo biosynthesis II (from tryptophan); superpathway of NAD biosynthesis in eukaryotes; L-tryptophan degradation III (eukaryotic)
Linked pathways: 2-amino-3-carboxymuconate-6-semialdehyde -> L-tryptophan degradation to 2-amino-3-carboxymuconate semialdehyde
Expected taxonomic range: Eukaryota; Bacteria
References: PMID 12062417

Summary (from the reference record of this pathway):
This is the later portion of the pathway used in eukaryotes for de novo biosynthesis of NAD, which starts with the amino acid L-tryptophan. For the full pathway and more information, please see NAD biosynthesis II (from tryptophan).

Steps:
1. 2-amino-3-carboxymuconate-6-semialdehyde => quinolinate + H2O (RXN-5721; spontaneous)
2. 5-phospho-α-D-ribose 1-diphosphate + quinolinate + 2 H+ => β-nicotinate D-ribonucleotide + diphosphate + CO2 (EC 2.4.2.19; QUINOPRIBOTRANS-RXN)
3. β-nicotinate D-ribonucleotide + ATP + H+ => nicotinate adenine dinucleotide + diphosphate (EC 2.7.7.18; NICONUCADENYLYLTRAN-RXN)
4. ATP + nicotinate adenine dinucleotide + L-glutamine + H2O => H+ + L-glutamate + AMP + diphosphate + NAD+ (EC 6.3.5.1; NAD-SYNTH-GLN-RXN)

Genes (1): Nadsyn
